Organism: Pediococcus stilesii. Proteins placed by automatic annotation (unreviewed entries).

Sub-pathway: L-seryl-tRNA(Sec) from L-serine and tRNA(Sec)
Step 1 of 1: serine--tRNA ligase (EC 6.1.1.11). Genes: serS (IV81_GL000846, A0A0R2KUR9)
  tRNA(Ser) + L-serine + ATP = L-seryl-tRNA(Ser) + AMP + diphosphate + H(+) [RHEA:12292]
  tRNA(Sec) + L-serine + ATP = L-seryl-tRNA(Sec) + AMP + diphosphate + H(+) [RHEA:42580]

Pathway: selenocysteinyl-tRNA(Sec) biosynthesis (aminoacyl-trna biosynthesis) in Pediococcus stilesii.
